Sulfur metabolism - Allobranchiibius sp. GilTou73
KEGG pathway alx00920
Organism: Allobranchiibius sp. GilTou73 (Prokaryotes > Bacteria > Actinomycetota > Allobranchiibius)
The steps and any description are KEGG's general ones. This genome's genes are matched to them by orthology.
Class: Metabolism > Energy metabolism

Sulfur is an essential element for life and the metabolism of organic sulfur compounds plays an important role in the global sulfur cycle. Sulfur occurs in various oxidation states ranging from +6 in sulfate to -2 in sulfide (H2S). Sulfate reduction can occur in both an energy consuming assimilatory pathway and an energy producing dissimilatory pathway. The assimilatory pathway, which is found in a wide range of organisms, produces reduced sulfur compounds for the biosynthesis of S-containing amino acids and does not lead to direct excretion of sulfide. In the dissimilatory pathway, which is restricted to obligatory anaerobic bacterial and archaeal lineages, sulfate (or sulfur) is the terminal electron acceptor of the respiratory chain producing large quantities of inorganic sulfide. Both pathways start from the activation of sulfate by reaction with ATP to form adenylyl sulfate (APS). In the assimilatory pathway APS is converted to 3'-phosphoadenylyl sulfate (PAPS) and then reduced to sulfite, and sulfite is further reduced to sulfide by the assimilatory sulfite reductase. In the dissimilatory pathway APS is directly reduced to sulfite, and sulfite is further reduced to sulfide by the dissimilatory sulfite reductase. The capacity for oxidation of sulfur is quite widespread among bacteria and archaea, comprising phototrophs and chemolithoautotrophs. The SOX (sulfur-oxidation) system is a well-known sulfur oxidation pathway and is found in both photosynthetic and non-photosynthetic sulfur-oxidizing bacteria. Green sulfur bacteria and purple sulfur bacteria carry out anoxygenic photosynthesis with reduced sulfur compounds such as sulfide and elemental sulfur, as well as thiosulfate (in some species with the SOX system), as the electron donor for photoautotrophic growth. In some chemolithoautotrophic sulfur oxidizers (such as Thiobacillus denitrificans), it has been suggested that dissimilatory sulfur reduction enzymes operate in the reverse direction, forming a sulfur oxidation pathway from sulfite to APS and then to sulfate.

Assimilatory sulfate reduction, sulfate => H2S (module M00176, complete in this genome):
1) Sulfate <=> Adenylyl sulfate. ATP + Sulfate <=> Diphosphate + Adenylyl sulfate (R00529, EC 2.7.7.4). Catalysed by sulfate adenylyltransferase subunit 1: LVQ62_15095; sulfate adenylyltransferase subunit 2: LVQ62_15100.
2) Adenylyl sulfate => 3'-Phosphoadenylyl sulfate. ATP + Adenylyl sulfate <=> ADP + 3'-Phosphoadenylyl sulfate (R00509, EC 2.7.1.25). Catalysed by adenylylsulfate kinase: cysC (LVQ62_15105).
3) 3'-Phosphoadenylyl sulfate => Sulfite. Thioredoxin + 3'-Phosphoadenylyl sulfate <=> Thioredoxin disulfide + Sulfite + Adenosine 3',5'-bisphosphate (R02021, EC 1.8.4.8). Catalysed by phosphoadenosine phosphosulfate reductase: LVQ62_15110.
4) Sulfite <=> Hydrogen sulfide. Hydrogen sulfide + 6 Oxidized ferredoxin + 3 H2O <=> Sulfite + 6 Reduced ferredoxin + 6 H+ (R00859, EC 1.8.7.1). Catalysed by sulfite reductase (ferredoxin): LVQ62_15120.

Cysteine biosynthesis, serine => cysteine (module M00021, complete in this genome):
1) L-Serine => O-Acetyl-L-serine. L-Serine + Acetyl-CoA <=> O-Acetyl-L-serine + CoA (R00586, EC 2.3.1.30). Catalysed by serine O-acetyltransferase: cysE (LVQ62_02290), LVQ62_07425.
2) O-Acetyl-L-serine + Hydrogen sulfide => L-Cysteine. O-Acetyl-L-serine + Hydrogen sulfide <=> L-Cysteine + Acetate (R00897, EC 2.5.1.47). Catalysed by cysteine synthase: cysK (LVQ62_02295).

Further reactions:
  3-(Methylthio)acryloyl-CoA => Methanethiol + Acetaldehyde. 3-(Methylthio)acryloyl-CoA + 2 H2O <=> Acetaldehyde + Methanethiol + CoA + CO2 (R10936, EC 4.2.1.155). Catalysed by (methylthio)acryloyl-CoA hydratase: LVQ62_14330.
  Sulfite => Sulfate. Sulfite + Oxygen + H2O <=> Sulfate + Hydrogen peroxide (R00533, EC 1.8.3.1). Catalysed by sulfite oxidase: LVQ62_06155.
  O-Succinyl-L-homoserine + Hydrogen sulfide => Succinate + L-Homocysteine. O-Succinyl-L-homoserine + Hydrogen sulfide <=> L-Homocysteine + Succinate (R01288, EC 2.5.1.48, 2.5.1.-). Catalysed by cystathionine gamma-synthase: LVQ62_15820, LVQ62_17325; O-succinylhomoserine sulfhydrylase: LVQ62_15670.
  Hydrogen sulfide => Polysulfide. n Hydrogen sulfide + n Quinone <=> Polysulfide + n Hydroquinone (R10152, EC 1.8.5.4). Catalysed by sulfide:quinone oxidoreductase: LVQ62_07975, LVQ62_11375.
  Thiosulfate => Sulfite. Thiosulfate + Cyanide ion <=> Sulfite + Thiocyanate (R01931, EC 2.8.1.1). Catalysed by thiosulfate/3-mercaptopyruvate sulfurtransferase: LVQ62_10065, LVQ62_14605.
  L-Homoserine => O-Succinyl-L-homoserine. Succinyl-CoA + L-Homoserine <=> CoA + O-Succinyl-L-homoserine (R01777, EC 2.3.1.46). Catalysed by homoserine O-acetyltransferase/O-succinyltransferase: LVQ62_10095.
  Alkanesulfonate => Sulfite. Alkanesulfonate + Reduced FMN + Oxygen <=> Aldehyde + FMN + Sulfite + H2O (R07210, EC 1.14.14.5). Catalysed by FMN reductase: LVQ62_14615.
  Methanesulfonic acid => Sulfite. Methanesulfonic acid + Reduced FMN + Oxygen <=> FMN + Sulfite + H2O + Formaldehyde (R10206, EC 1.14.14.34, 1.14.14.5). Catalysed by FMN reductase: LVQ62_14615.

Other genes on the map:
  LVQ62_06450: ABC transporter substrate-binding protein [K15553]
  LVQ62_15090: ABC transporter substrate-binding protein [K15553]
  LVQ62_06455: ABC transporter permease [K15554]
  LVQ62_15080: ABC transporter permease subunit [K15554]
  LVQ62_06460: ABC transporter ATP-binding protein [K15555; EC 7.6.2.14]
  LVQ62_15085: ABC transporter ATP-binding protein [K15555; EC 7.6.2.14]

Modules complete in this genome:
  Cysteine biosynthesis, serine => cysteine (M00021)
  Assimilatory sulfate reduction, sulfate => H2S (M00176)
